One subsystem of 16bestgem Ascophyllum nodosum MALE, a genome-scale metabolic model of Ascophyllum nodosum: 5 reactions and 22 genes.

reaction | equation | compartment | EC | gene rule | PMID
ATP:nucleoside-diphosphate phosphatransferase | ATP + GDP => ADP + GTP | cytosol | - | (A_nodosum_M_contig740_23_1) or (A_nodosum_M_contig809_17_1) or (A_nodosum_M_contig1218_32_4 and A_nodosum_M_contig175_36_29) or (A_nodosum_M_contig3060_5_1) or (A_nodosum_M_contig1058_41_2 and A_nodosum_M_contig227_18_1) or (A_nodosum_M_contig58_50_1) or (A_nodosum_M_contig175_36_29) or (A_nodosum_M_contig37_40_2) or (A_nodosum_M_contig1218_32_4) or (A_nodosum_M_contig227_18_1) or (A_nodosum_M_contig192_8_4) or (A_nodosum_M_contig2082_13_1) or (A_nodosum_M_contig29_35_1) or (A_nodosum_M_contig1071_7_1) or (A_nodosum_M_contig1058_41_2) or (A_nodosum_M_contig1218_32_4 and A_nodosum_M_contig175_36_29 and A_nodosum_M_contig29_35_1) or (A_nodosum_M_contig58_50_1 and A_nodosum_M_contig1071_7_1) or (A_nodosum_M_contig1257_28_2) or (A_nodosum_M_contig385_8_1) | -
GDP diphosphokinase | ATP + GDP => AMP + ppGpp + H+ | cytosol | - | (A_nodosum_M_contig666_12_3) or (A_nodosum_M_contig37_18_1 and A_nodosum_M_contig37_21_1) or (A_nodosum_M_contig12_70_1) or (A_nodosum_M_contig593_25_1) or (A_nodosum_M_contig2846_6_1) or (A_nodosum_M_contig87_12_12) | -
guanosine-3',5'-bis(diphosphate) 3'-diphosphatase | ppGpp + H2O => diphosphate + GDP | cytosol | - | (A_nodosum_M_contig593_25_1) or (A_nodosum_M_contig2846_6_1) or (A_nodosum_M_contig12_70_1) | -
ATP:GTP 3'-pyrophosphotransferase | ATP + GTP => pppGpp + AMP + H+ | cytosol | - | (A_nodosum_M_contig37_18_1 and A_nodosum_M_contig37_21_1) or (A_nodosum_M_contig2846_6_1) or (A_nodosum_M_contig593_25_1) or (A_nodosum_M_contig12_70_1) or (A_nodosum_M_contig87_12_12) or (A_nodosum_M_contig666_12_3) | -
guanosine-3',5'-bis(diphosphate) 3'-diphosphatase | pppGpp + H2O => GTP + diphosphate | cytosol | - | (A_nodosum_M_contig593_25_1) or (A_nodosum_M_contig2846_6_1) or (A_nodosum_M_contig12_70_1) | -

Genes: A_nodosum_M_contig740_23_1, A_nodosum_M_contig809_17_1, A_nodosum_M_contig1218_32_4, A_nodosum_M_contig175_36_29, A_nodosum_M_contig3060_5_1, A_nodosum_M_contig1058_41_2, A_nodosum_M_contig227_18_1, A_nodosum_M_contig58_50_1, A_nodosum_M_contig37_40_2, A_nodosum_M_contig192_8_4, A_nodosum_M_contig2082_13_1, A_nodosum_M_contig29_35_1, A_nodosum_M_contig1071_7_1, A_nodosum_M_contig1257_28_2, A_nodosum_M_contig385_8_1, A_nodosum_M_contig666_12_3, A_nodosum_M_contig37_18_1, A_nodosum_M_contig37_21_1, A_nodosum_M_contig12_70_1, A_nodosum_M_contig593_25_1, A_nodosum_M_contig2846_6_1, A_nodosum_M_contig87_12_12

Subsystem: ppGpp biosynthesis